Organism: Mus musculus (translated from human by orthology)

Regulation collected from pathway and interaction resources:
Phosphorylation at Ser19 by Csnk2a1 [PhosphoSite, SIGNOR; PMID 22361354]

Target: Usp7
Identifier: Q6A4J8
Protein name: Ubiquitin C-terminal hydrolase 7